Target: Tnc
Organism: Mus musculus (translated from human by orthology)
Identifier: Q80YX1
Protein name: Tenascin

Regulation collected from pathway and interaction resources:
1. Egfr (Epidermal growth factor receptor) acts on Tnc [HPRD, PhosphoPoint; PMID 11470832]
2. Vcan acts on Tnc [Cellinker; PMID 16045811]
3. Signalling regulators without a cited paper, each activates Tnc: Bmp1, Prrx1, Smad3, Tgfb1 [Wang]
4. Ets1 (Protein C-ets-1) induces transcription of Tnc [DoRothEA-A, ExTRI, GOA, NTNU.Curated, RegNetwork, SIGNOR, TRED, TRRUST, DoRothEA confidence A; PMID 10618716, 14734780, 15001984, 16245312]
5. Sp1 induces transcription of Tnc [ExTRI, NTNU.Curated, SIGNOR, TRRUST, DoRothEA confidence D; PMID 10618716, 15001984, 16245312]
6. Ets2 (Protein C-ets-2) induces transcription of Tnc [ExTRI, GEREDB, NTNU.Curated, TRRUST, DoRothEA confidence D; PMID 10618716, 16245312]
7. Fli1 (Friend leukemia integration 1 transcription factor) induces transcription of Tnc [ExTRI, NTNU.Curated, RegNetwork, TRED, DoRothEA confidence D; PMID 10618716, 16245312]
8. Prrx1 (Paired mesoderm homeobox protein 1) induces transcription of Tnc [ExTRI, NTNU.Curated; PMID 11463719, 12741393]
9. Rela (Transcription factor p65) induces transcription of Tnc [ExTRI, NTNU.Curated, ReMap, TRRUST, DoRothEA confidence A; PMID 20723226, 9154819]
10. Atf4 (Cyclic AMP-dependent transcription factor ATF-4) induces transcription of Tnc [ExTRI, NTNU.Curated; PMID 22507839]
11. Esr1 (Estrogen receptor) regulates transcription of Tnc [HTRIdb; PMID 18414489]
12. Esr2 (Estrogen receptor beta) induces transcription of Tnc [HTRI, HTRIdb, DoRothEA confidence D; PMID 20034404]
13. Ewsr1 induces transcription of Tnc [ExTRI, NTNU.Curated; PMID 12557222]
14. Fosb (Protein FosB) induces transcription of Tnc [ExTRI, NTNU.Curated; PMID 21996678]
15. Gabpa (GA-binding protein alpha chain) induces transcription of Tnc [ExTRI, NTNU.Curated; PMID 10618716]
16. Gata6 (Transcription factor GATA-6) represses transcription of Tnc [ExTRI, NTNU.Curated; PMID 18177748]
17. Hoxa5 (Homeobox protein Hox-A5) induces transcription of Tnc [ExTRI, NTNU.Curated; PMID 1372434]
18. Jun (Transcription factor Jun) induces transcription of Tnc [ExTRI, RegNetwork, TRED, TRRUST, DoRothEA confidence A; PMID 9154819]
19. Nfkb1 (Nuclear factor NF-kappa-B p105 subunit) induces transcription of Tnc [RegNetwork, TRED, TRRUST, DoRothEA confidence A; PMID 20723226]
20. Otx2 represses transcription of Tnc [ExTRI, NTNU.Curated; PMID 9174161]
21. Prrx2 induces transcription of Tnc [ExTRI, NTNU.Curated; PMID 11244566]
22. Rbpj (Recombining binding protein suppressor of hairless) induces transcription of Tnc [ExTRI, NTNU.Curated; PMID 19147558]
23. Smad3 (SMAD family member 3) induces transcription of Tnc [ExTRI, NTNU.Curated, ReMap, RegNetwork, TFactS, TRED, TRRUST, DoRothEA confidence A; PMID 15001984]
24. Smad4 (SMAD family member 4) induces transcription of Tnc [ExTRI, GEREDB, NTNU.Curated, RegNetwork, TFactS, TRED, TRRUST, DoRothEA confidence A; PMID 15001984]
25. Sox4 (Transcription factor SOX-4) induces transcription of Tnc [ExTRI, NTNU.Curated; PMID 19147588]
26. Srf (Serum response factor) induces transcription of Tnc [ExTRI, NTNU.Curated; PMID 21705668]